Organism: Malassezia globosa CBS 7966. Proteins placed by automatic annotation (unreviewed entries).

Sub-pathway: L-tryptophan from chorismate
Step 4 of 5: indole-3-glycerol-phosphate synthase (EC 4.1.1.48); phosphoribosylanthranilate isomerase (EC 5.3.1.24); anthranilate synthase (EC 4.1.3.27). Genes: MGL_1954 (A8PZV8)
  1-(2-carboxyphenylamino)-1-deoxy-D-ribulose 5-phosphate + H(+) = (1S,2R)-1-C-(indol-3-yl)glycerol 3-phosphate + CO2 + H2O [RHEA:23476]
  N-(5-phospho-beta-D-ribosyl)anthranilate = 1-(2-carboxyphenylamino)-1-deoxy-D-ribulose 5-phosphate [RHEA:21540]
  chorismate + L-glutamine = anthranilate + pyruvate + L-glutamate + H(+) [RHEA:21732]
Step 5 of 5: tryptophan synthase (EC 4.2.1.20). Genes: MGL_0012 (A8PRB2)
  (1S,2R)-1-C-(indol-3-yl)glycerol 3-phosphate + L-serine = D-glyceraldehyde 3-phosphate + L-tryptophan + H2O [RHEA:10532]

Not placed at a step:
Other members. Genes: MGL_0538 (A8PQY2)

Pathway: L-tryptophan biosynthesis (amino-acid biosynthesis) in Malassezia globosa CBS 7966.
